Organism: Sphaceloma murrayae. Proteins placed by automatic annotation (unreviewed entries).

Other members. Genes: CAC42_210 (A0A2K1QMX4)

Pathway: 7,8-dihydroneopterin triphosphate biosynthesis (cofactor biosynthesis) in Sphaceloma murrayae.
